Organism: Sphaeroforma arctica JP610. Proteins placed by automatic annotation (unreviewed entries).

Sub-pathway: S-adenosylmethioninamine from S-adenosyl-L-methionine
Step 1 of 1: adenosylmethionine decarboxylase (EC 4.1.1.50). Genes: SARC_08869 (A0A0L0FPH6)
  S-adenosyl-L-methionine + H(+) = S-adenosyl 3-(methylsulfanyl)propylamine + CO2 [RHEA:15981]

Pathway: S-adenosylmethioninamine biosynthesis (amine and polyamine biosynthesis) in Sphaeroforma arctica JP610.
